Thiamine diphosphate biosynthesis in Vreelandella zhuhanensis

Class: Cofactor biosynthesis. Proteins placed by automatic annotation (unreviewed entries).

Sub-pathway: thiamine phosphate from 4-amino-2-methyl-5-diphosphomethylpyrimidine and 4-methyl-5-(2-phosphoethyl)-thiazole
Step 1 of 1: thiamine phosphate synthase (EC 2.5.1.3). Genes: thiE (GPM19_12020, A0A7X3H1P0)
  2-[(2R,5Z)-2-carboxy-4-methylthiazol-5(2H)-ylidene]ethyl phosphate + 4-amino-2-methyl-5-(diphosphooxymethyl)pyrimidine + 2 H(+) = thiamine phosphate + CO2 + diphosphate [RHEA:47844]
  4-methyl-5-(2-phosphooxyethyl)-thiazole + 4-amino-2-methyl-5-(diphosphooxymethyl)pyrimidine + H(+) = thiamine phosphate + diphosphate [RHEA:22328]
  2-(2-carboxy-4-methylthiazol-5-yl)ethyl phosphate + 4-amino-2-methyl-5-(diphosphooxymethyl)pyrimidine + 2 H(+) = thiamine phosphate + CO2 + diphosphate [RHEA:47848]

Sub-pathway: thiamine diphosphate from thiamine phosphate
Step 1 of 1: thiamine-phosphate kinase (EC 2.7.4.16). Genes: thiL (GPM19_05495, A0A7X3GZL3)
  thiamine phosphate + ATP = thiamine diphosphate + ADP [RHEA:15913]

Not placed at a step:
Member: phosphomethylpyrimidine synthase (EC 4.1.99.17). Genes: thiC (GPM19_06785, A0A7X3KQH6)
  5-amino-1-(5-phospho-beta-D-ribosyl)imidazole + S-adenosyl-L-methionine = 4-amino-2-methyl-5-(phosphooxymethyl)pyrimidine + CO + 5'-deoxyadenosine + formate + L-methionine + 3 H(+) [RHEA:24840]
Member: thiazole synthase (EC 2.8.1.10). Genes: thiG (GPM19_07435, A0A7X3KQ26)
  [ThiS sulfur-carrier protein]-C-terminal-Gly-aminoethanethioate + 2-iminoacetate + 1-deoxy-D-xylulose 5-phosphate = [ThiS sulfur-carrier protein]-C-terminal Gly-Gly + 2-[(2R,5Z)-2-carboxy-4-methylthiazol-5(2H)-ylidene]ethyl phosphate + 2 H2O + H(+) [RHEA:26297]
Member: aminopyrimidine aminohydrolase (EC 3.5.99.2). Genes: tenA (GPM19_06790, A0A7X3KPX0)
  4-amino-5-aminomethyl-2-methylpyrimidine + H2O = 4-amino-5-hydroxymethyl-2-methylpyrimidine + NH4(+) [RHEA:31799]
  thiamine + H2O = 5-(2-hydroxyethyl)-4-methylthiazole + 4-amino-5-hydroxymethyl-2-methylpyrimidine + H(+) [RHEA:17509]
Other members. Genes: thiO (GPM19_12675, A0A7X3H1Y8), GPM19_13565 (A0A7X3H2A1), thiD (GPM19_07515, A0A7X3KR63)
